A KEGG organism pathway
Organism: Streptomyces yunnanensis (Prokaryotes > Bacteria > Actinomycetota > Streptomyces)
The steps and any description are KEGG's general ones. This genome's genes are matched to them by orthology.

[Reaction sequence 1]
1. L-Glutamate => N-Acetyl-L-glutamate. Acetyl-CoA + L-Glutamate <=> CoA + N-Acetyl-L-glutamate (R00259, EC 2.3.1.1). Catalysed by amino-acid N-acetyltransferase: MOV08_18935; glutamate N-acetyltransferase / amino-acid N-acetyltransferase: argJ (MOV08_09215), argJ (MOV08_32680); N-acetylglutamate synthase: MOV08_15640.
2. N-Acetyl-L-glutamate => N-Acetyl-L-glutamate 5-phosphate. ATP + N-Acetyl-L-glutamate <=> ADP + N-Acetyl-L-glutamate 5-phosphate (R02649, EC 2.7.2.8). Catalysed by acetylglutamate kinase: argB (MOV08_32685).
3. N-Acetyl-L-glutamate 5-phosphate => N-Acetyl-L-glutamate 5-semialdehyde. N-Acetyl-L-glutamate 5-semialdehyde + Orthophosphate + NADP+ <=> N-Acetyl-L-glutamate 5-phosphate + NADPH + H+ (R03443, EC 1.2.1.38). Catalysed by N-acetyl-gamma-glutamyl-phosphate reductase: argC (MOV08_32670).
4. N-Acetyl-L-glutamate 5-semialdehyde => N-Acetylornithine. N-Acetylornithine + 2-Oxoglutarate <=> N-Acetyl-L-glutamate 5-semialdehyde + L-Glutamate (R02283, EC 2.6.1.11). Catalysed by acetylornithine/N-succinyldiaminopimelate aminotransferase: MOV08_32690, MOV08_41930.
5. N-Acetylornithine => L-Ornithine. N-Acetylornithine + H2O <=> Acetate + L-Ornithine (R00669, EC 3.5.1.16). Catalysed by acetylornithine deacetylase: MOV08_38045. Alternatively: N-Acetylornithine + L-Glutamate <=> L-Ornithine + N-Acetyl-L-glutamate (R02282, EC 2.3.1.35). Catalysed by glutamate N-acetyltransferase / amino-acid N-acetyltransferase: argJ.

[Reaction sequence 2]
1. Ammonia => L-Glutamine. ATP + L-Glutamate + Ammonia <=> ADP + Orthophosphate + L-Glutamine (R00253, EC 6.3.1.2). Catalysed by glutamine synthetase: MOV08_08550, glnA (MOV08_29235), MOV08_29370, glnA (MOV08_29410), MOV08_32435, MOV08_35480.
2. L-Glutamine => Carbamoyl phosphate. 2 ATP + L-Glutamine + HCO3- + H2O <=> 2 ADP + Orthophosphate + L-Glutamate + Carbamoyl phosphate (R00575, EC 6.3.5.5). Catalysed by carbamoyl-phosphate synthase large subunit: carB (MOV08_33410); carbamoyl-phosphate synthase small subunit: carA (MOV08_33405).
3. Carbamoyl phosphate => L-Citrulline. Carbamoyl phosphate + L-Ornithine <=> Orthophosphate + L-Citrulline (R01398, EC 2.1.3.3). Catalysed by ornithine carbamoyltransferase: argF (MOV08_11945), argF (MOV08_40460).
4. L-Citrulline => N-(L-Arginino)succinate. ATP + L-Citrulline + L-Aspartate <=> AMP + Diphosphate + N-(L-Arginino)succinate (R01954, EC 6.3.4.5). Catalysed by argininosuccinate synthase: argG (MOV08_09325), MOV08_32715.
5. N-(L-Arginino)succinate => L-Arginine. N-(L-Arginino)succinate <=> Fumarate + L-Arginine (R01086, EC 4.3.2.1). Catalysed by argininosuccinate lyase: argH (MOV08_32720).
6. L-Arginine => CO2 + Ammonia. L-Arginine + 2 H2O <=> L-Ornithine + CO2 + 2 Ammonia (R13308, EC 3.5.3.27). Catalysed by arginine dihydrolase: MOV08_12405, MOV08_19945.

[Further reactions]
- N-Acetyl-L-citrulline => L-Citrulline. N-Acetyl-L-citrulline + H2O <=> Acetate + L-Citrulline (R09107, EC 3.5.1.16). Catalysed by acetylornithine deacetylase: MOV08_38045.
- L-Arginine => L-Ornithine + Urea. L-Arginine + H2O <=> L-Ornithine + Urea (R00551, EC 3.5.3.1). Catalysed by arginase: MOV08_10390.
- L-Glutamate <=> Ammonia. L-Glutamate + NAD+ + H2O <=> 2-Oxoglutarate + Ammonia + NADH + H+ (R00243, EC 1.4.1.2). Catalysed by glutamate dehydrogenase: MOV08_25745.
- L-Glutamate <=> Ammonia. L-Glutamate + NADP+ + H2O <=> 2-Oxoglutarate + Ammonia + NADPH + H+ (R00248, EC 1.4.1.4). Catalysed by glutamate dehydrogenase (NADP+): gdhA (MOV08_14040).
- L-Arginine <=> L-Citrulline. L-Arginine + H2O <=> L-Citrulline + Ammonia (R00552, EC 3.5.3.6). Catalysed by arginine deiminase: MOV08_11950.
- L-Glutamine => Ammonia. L-Glutamine + H2O <=> L-Glutamate + Ammonia (R00256, EC 3.5.1.2, 6.3.5.5). Catalysed by glutaminase: MOV08_15065; carbamoyl-phosphate synthase large subunit: carB; carbamoyl-phosphate synthase small subunit: carA; phosphoribosylformylglycinamidine synthase subunit PurQ / glutaminase: purQ (MOV08_22665).
- Urea => Ammonia + HCO3-. Urea + 2 H2O <=> HCO3- + 2 Ammonia (R13420, EC 3.5.1.5). Catalysed by urease subunit alpha: MOV08_01690, MOV08_05765, MOV08_07205, MOV08_13830; urease subunit gamma: MOV08_05775; urease subunit gamma/beta: ureA (MOV08_01685), MOV08_07210, ureA (MOV08_13835).
- 2-Oxoglutarate => L-Glutamate. L-Alanine + 2-Oxoglutarate <=> Pyruvate + L-Glutamate (R00258, EC 2.6.1.2). Catalysed by alanine-synthesizing transaminase: MOV08_08285, MOV08_16295.
- 2-Oxoglutarate => L-Glutamate. L-Aspartate + 2-Oxoglutarate <=> Oxaloacetate + L-Glutamate (R00355, EC 2.6.1.1). Catalysed by aspartate aminotransferase: MOV08_23605.

Name of this pathway: Arginine biosynthesis - Streptomyces yunnanensis
KEGG pathway syun00220
Class: Metabolism > Amino acid metabolism

[Modules complete in this genome]
- Ornithine biosynthesis, glutamate => ornithine (M00028)
- Arginine biosynthesis, ornithine => arginine (M00844)
- Ornithine-ammonia cycle (M00978)
